A KEGG organism pathway
Organism: Cereibacter sphaeroides KD131 (Prokaryotes > Bacteria > Alphaproteobacteria > Cereibacter)
Projected from a reference pathway through KEGG orthologs, so not all of it need apply to this organism.

## Reactions
  3-Hydroxy-3-(4-methylpent-3-en-1-yl)glutaryl-CoA => 7-Methyl-3-oxo-6-octenoyl-CoA. 3-Hydroxy-3-(4-methylpent-3-en-1-yl)glutaryl-CoA <=> 7-Methyl-3-oxo-6-octenoyl-CoA + Acetate (R08090, EC 4.1.3.4). Catalysed by hydroxymethylglutaryl-CoA lyase: RSKD131_0825.
  (2E)-5-Methylhexa-2,4-dienoyl-CoA => 3-Hydroxy-5-methylhex-4-enoyl-CoA. (2E)-5-Methylhexa-2,4-dienoyl-CoA + H2O <=> 3-Hydroxy-5-methylhex-4-enoyl-CoA (R08093, EC 4.2.1.17). Catalysed by 3-hydroxyacyl-CoA dehydrogenase / enoyl-CoA hydratase / 3-hydroxybutyryl-CoA epimerase: RSKD131_0512.
  3-Hydroxy-5-methylhex-4-enoyl-CoA => 5-Methyl-3-oxo-4-hexenoyl-CoA. 3-Hydroxy-5-methylhex-4-enoyl-CoA + NAD+ <=> 5-Methyl-3-oxo-4-hexenoyl-CoA + NADH + H+ (R08094, EC 1.1.1.35). Catalysed by 3-hydroxyacyl-CoA dehydrogenase / enoyl-CoA hydratase / 3-hydroxybutyryl-CoA epimerase: RSKD131_0512.
  cis-2-Methyl-5-isopropylhexa-2,5-dienoyl-CoA => 3-Hydroxy-2,6-dimethyl-5-methylene-heptanoyl-CoA. cis-2-Methyl-5-isopropylhexa-2,5-dienoyl-CoA + H2O <=> 3-Hydroxy-2,6-dimethyl-5-methylene-heptanoyl-CoA (R06411, EC 4.2.1.17). Catalysed by 3-hydroxyacyl-CoA dehydrogenase / enoyl-CoA hydratase / 3-hydroxybutyryl-CoA epimerase: RSKD131_0512.
  trans-2-Methyl-5-isopropylhexa-2,5-dienoyl-CoA => 3-Hydroxy-2,6-dimethyl-5-methylene-heptanoyl-CoA. trans-2-Methyl-5-isopropylhexa-2,5-dienoyl-CoA + H2O <=> 3-Hydroxy-2,6-dimethyl-5-methylene-heptanoyl-CoA (R06412, EC 4.2.1.17). Catalysed by 3-hydroxyacyl-CoA dehydrogenase / enoyl-CoA hydratase / 3-hydroxybutyryl-CoA epimerase: RSKD131_0512.

This pathway is Pinene, camphor and geraniol degradation - Cereibacter sphaeroides KD131.
KEGG pathway rsk00907
Class: Metabolism > Metabolism of terpenoids and polyketides
